Polypeptide chain elongation in Latimeria chalumnae

Class: Protein biosynthesis. Proteins placed by automatic annotation (unreviewed entries).

Member: protein-synthesizing GTPase (EC 3.6.5.3). Genes: GFM1 (H3AWE2)
  GTP + H2O = GDP + phosphate + H(+) [RHEA:19669]
